Carnitine biosynthesis in Papilio xuthus

Class: Amine and polyamine biosynthesis. Proteins placed by automatic annotation (unreviewed entries).

Other members. Genes: RR46_12209 (A0A194PVQ1)
